Pathway: Fructose and mannose metabolism - Dialister hominis
KEGG pathway dho00051
Organism: Dialister hominis (Prokaryotes > Bacteria > other Bacillota > Dialister)
Genes are placed on KEGG's reference pathway by orthology. The organism may not use every step.
Class: Metabolism > Carbohydrate metabolism

Reactions:
* D-Mannose 6-phosphate <=> D-Mannose 1-phosphate (R01818, EC 5.4.2.8). Catalysed by phosphomannomutase: manB (Dia5BBH33_11340).
* D-Fructose => D-Fructose 6-phosphate. ATP + D-Fructose <=> ADP + D-Fructose 6-phosphate (R00760, EC 2.7.1.4). Catalysed by fructokinase: Dia5BBH33_17040, Dia5BBH33_17050.
* D-Fructose 6-phosphate => D-Fructose 1,6-bisphosphate. ATP + D-Fructose 6-phosphate <=> ADP + D-Fructose 1,6-bisphosphate (R00756, EC 2.7.1.11). Catalysed by 6-phosphofructokinase 1: pfkA (Dia5BBH33_17130).
* D-Fructose 1,6-bisphosphate => D-Fructose 6-phosphate. D-Fructose 1,6-bisphosphate + H2O <=> D-Fructose 6-phosphate + Orthophosphate (R00762, EC 3.1.3.11). Catalysed by fructose-1,6-bisphosphatase II: Dia5BBH33_10900.
* D-Fructose 1,6-bisphosphate <=> D-Glyceraldehyde 3-phosphate. D-Fructose 1,6-bisphosphate <=> Glycerone phosphate + D-Glyceraldehyde 3-phosphate (R01068, EC 4.1.2.13). Catalysed by fructose-bisphosphate aldolase, class II: fba (Dia5BBH33_07570).
* D-Glyceraldehyde 3-phosphate <=> Glycerone phosphate (R01015, EC 5.3.1.1). Catalysed by triosephosphate isomerase (TIM): tpiA (Dia5BBH33_11010).
* D-Fructose 1-phosphate <=> Glycerone phosphate + D-Glyceraldehyde (R02568, EC 4.1.2.13). Catalysed by fructose-bisphosphate aldolase, class II: fba.
* D-Allose 6-phosphate <=> D-Allulose 6-phosphate (R09030, EC 5.3.1.6). Catalysed by ribose 5-phosphate isomerase B: rpiB (Dia5BBH33_07870).
